A KEGG organism pathway
Organism: Bradyrhizobium guangzhouense (Prokaryotes > Bacteria > Alphaproteobacteria > Bradyrhizobium)
Derived from the reference map by orthology, which does not show that the pathway is active here.

## Reaction sequence 1 (genes listed for only part of it)
1. Sulfur-carrier protein => Adenylyl-[sulfur-carrier protein]. Reaction R07459. No gene is listed for this step.
2. Adenylyl-[sulfur-carrier protein] => Thiocarboxy-[sulfur-carrier protein]. Reaction R07461. No gene is listed for this step.
3. New starting compound: Glycine => Iminoglycine. Glycine + Oxygen <=> Iminoglycine + Hydrogen peroxide (R07463, EC 1.4.3.19). Catalysed by glycine oxidase: XH91_08855.
4. 1-Deoxy-D-xylulose 5-phosphate + Iminoglycine + Thiocarboxy-[sulfur-carrier protein] => 2-[(2R,5Z)-2-Carboxy-4-methylthiazol-5(2H)-ylidene]ethyl phosphate. 1-Deoxy-D-xylulose 5-phosphate + Iminoglycine + Thiocarboxy-[sulfur-carrier protein] <=> 2-[(2R,5Z)-2-Carboxy-4-methylthiazol-5(2H)-ylidene]ethyl phosphate + Sulfur-carrier protein + 2 H2O (R10247, EC 2.8.1.10). Catalysed by thiazole synthase: XH91_08845.
5. 2-[(2R,5Z)-2-Carboxy-4-methylthiazol-5(2H)-ylidene]ethyl phosphate => 2-(2-Carboxy-4-methylthiazol-5-yl)ethyl phosphate. Reaction R09977. No gene is listed for this step.
6. New starting compound: Aminoimidazole ribotide => 4-Amino-2-methyl-5-(phosphooxymethyl)pyrimidine. Aminoimidazole ribotide + S-Adenosyl-L-methionine <=> 4-Amino-2-methyl-5-(phosphooxymethyl)pyrimidine + 5'-Deoxyadenosine + L-Methionine + Formate + CO (R03472, EC 4.1.99.17). Catalysed by phosphomethylpyrimidine synthase: XH91_08830.
7. 4-Amino-2-methyl-5-(phosphooxymethyl)pyrimidine => 4-Amino-5-hydroxymethyl-2-methylpyrimidine diphosphate. ATP + 4-Amino-2-methyl-5-(phosphooxymethyl)pyrimidine <=> ADP + 4-Amino-5-hydroxymethyl-2-methylpyrimidine diphosphate (R04509, EC 2.7.4.7). Catalysed by hydroxymethylpyrimidine/phosphomethylpyrimidine kinase: thiD (XH91_11965).
8. 4-Amino-5-hydroxymethyl-2-methylpyrimidine diphosphate + 2-(2-Carboxy-4-methylthiazol-5-yl)ethyl phosphate => Thiamin monophosphate. 4-Amino-5-hydroxymethyl-2-methylpyrimidine diphosphate + 2-(2-Carboxy-4-methylthiazol-5-yl)ethyl phosphate <=> Thiamin monophosphate + Diphosphate + CO2 (R10712, EC 2.5.1.3). Catalysed by thiamine-phosphate pyrophosphorylase: XH91_06470, XH91_08840.
9. Thiamin monophosphate => Thiamin diphosphate. ATP + Thiamin monophosphate <=> ADP + Thiamin diphosphate (R00617, EC 2.7.4.16). Catalysed by thiamine-monophosphate kinase: thiL (XH91_15895).

## Reaction sequence 2 (genes listed for only part of it)
1. 5-(2-Hydroxyethyl)-4-methylthiazole => 4-Methyl-5-(2-phosphooxyethyl)thiazole. Reaction R04448. No gene is listed for this step.
2. New starting compound: 4-Amino-5-hydroxymethyl-2-methylpyrimidine => 4-Amino-2-methyl-5-(phosphooxymethyl)pyrimidine. ATP + 4-Amino-5-hydroxymethyl-2-methylpyrimidine <=> ADP + 4-Amino-2-methyl-5-(phosphooxymethyl)pyrimidine (R03471, EC 2.7.1.49). Catalysed by hydroxymethylpyrimidine/phosphomethylpyrimidine kinase: thiD.
3. 4-Amino-2-methyl-5-(phosphooxymethyl)pyrimidine => 4-Amino-5-hydroxymethyl-2-methylpyrimidine diphosphate. Reaction R04509 (thiD), as in step 7 of reaction sequence 1.
4. 4-Amino-5-hydroxymethyl-2-methylpyrimidine diphosphate + 4-Methyl-5-(2-phosphooxyethyl)thiazole => Thiamin monophosphate. 4-Amino-5-hydroxymethyl-2-methylpyrimidine diphosphate + 4-Methyl-5-(2-phosphooxyethyl)thiazole <=> Diphosphate + Thiamin monophosphate (R03223, EC 2.5.1.3). Catalysed by thiamine-phosphate pyrophosphorylase: XH91_06470, XH91_08840.

## Further reactions
Thiamin diphosphate => Thiamin triphosphate. Thiamin diphosphate + ADP <=> Thiamin triphosphate + AMP (R11319, EC 2.7.4.3). Catalysed by adenylate kinase: XH91_14645.
Thiamine => 4-Amino-5-hydroxymethyl-2-methylpyrimidine + 5-(2-Hydroxyethyl)-4-methylthiazole. Thiamine + H2O <=> 4-Amino-5-hydroxymethyl-2-methylpyrimidine + 5-(2-Hydroxyethyl)-4-methylthiazole + H+ (R02133, EC 3.5.99.2). Catalysed by thiaminase (transcriptional activator TenA): tenA (XH91_29525).
4-Amino-5-aminomethyl-2-methylpyrimidine => 4-Amino-5-hydroxymethyl-2-methylpyrimidine. 4-Amino-5-aminomethyl-2-methylpyrimidine + H2O <=> 4-Amino-5-hydroxymethyl-2-methylpyrimidine + Ammonia (R09993, EC 3.5.99.2). Catalysed by thiaminase (transcriptional activator TenA): tenA.
D-Glyceraldehyde 3-phosphate + Pyruvate => 1-Deoxy-D-xylulose 5-phosphate. Pyruvate + D-Glyceraldehyde 3-phosphate <=> 1-Deoxy-D-xylulose 5-phosphate + CO2 (R05636, EC 2.2.1.7). Catalysed by 1-deoxy-D-xylulose-5-phosphate synthase: XH91_25645.
[Enzyme]-cysteine + L-Cysteine => [Enzyme]-S-sulfanylcysteine. [Enzyme]-cysteine + L-Cysteine <=> [Enzyme]-S-sulfanylcysteine + L-Alanine (R07460, EC 2.8.1.7). Catalysed by cysteine desulfurase: XH91_19310.

## Compounds on the reference map, across all species
NAD+; Pyridoxal phosphate; Pyruvate; Glycine; Thiamin diphosphate; L-Tyrosine; L-Cysteine; D-Glyceraldehyde 3-phosphate; Thiamine; Thiamin monophosphate; 4-Amino-5-hydroxymethyl-2-methylpyrimidine; Thiamine acetic acid; Thiamin triphosphate; Aminoimidazole ribotide; 5-(2-Hydroxyethyl)-4-methylthiazole; 4-Methyl-5-(2-phosphooxyethyl)thiazole; 4-Amino-2-methyl-5-(phosphooxymethyl)pyrimidine; 4-Amino-5-hydroxymethyl-2-methylpyrimidine diphosphate; Thiamine aldehyde; 1-Deoxy-D-xylulose 5-phosphate; Iminoglycine; Sulfur-carrier protein; [Enzyme]-cysteine; [Enzyme]-S-sulfanylcysteine; Adenylyl-[sulfur-carrier protein]; Thiocarboxy-[sulfur-carrier protein]; N-Formyl-4-amino-5-aminomethyl-2-methylpyrimidine; 2-[(2R,5Z)-2-Carboxy-4-methylthiazol-5(2H)-ylidene]ethyl phosphate; 2-(2-Carboxy-4-methylthiazol-5-yl)ethyl phosphate; 4-Amino-5-aminomethyl-2-methylpyrimidine; ADP-5-ethyl-4-methylthiazole-2-carboxylate

Name of this pathway: Thiamine metabolism - Bradyrhizobium guangzhouense
KEGG pathway bgz00730
Class: Metabolism > Metabolism of cofactors and vitamins

## Related pathways
Glycolysis / Gluconeogenesis; Purine metabolism; Glycine, serine and threonine metabolism; Cysteine and methionine metabolism; Phenylalanine, tyrosine and tryptophan biosynthesis; Vitamin B6 metabolism
